A KEGG organism pathway
Organism: Thalassotalea psychrophila (Prokaryotes > Bacteria > other Gammaproteobacteria > Thalassotalea)
Projected from a reference pathway through KEGG orthologs, so not all of it need apply to this organism.
Only part of this genome's gene assignments is listed here.

## Genes
- ribA (RGQ13_08060): (GenBank) GTP cyclohydrolase II [K01497; EC 3.5.4.25]
- RGQ13_10705: 3-deoxy-7-phosphoheptulonate synthase [K01626; EC 2.5.1.54]
- aroG (RGQ13_10785): (GenBank) 3-deoxy-7-phosphoheptulonate synthase AroG [K01626; EC 2.5.1.54]
- RGQ13_14775: 3-deoxy-7-phosphoheptulonate synthase [K01626; EC 2.5.1.54]
- RGQ13_13390: anthranilate synthase component 1 [K01657; EC 4.1.3.27]
- RGQ13_13395: aminodeoxychorismate/anthranilate synthase component II [K01658; EC 4.1.3.27]
- RGQ13_05505: AMP-binding protein [K01897; EC 6.2.1.3]
- RGQ13_09700: AMP-binding protein [K01897; EC 6.2.1.3]
- fadD (RGQ13_12460): (GenBank) long-chain-fatty-acid--CoA ligase FadD [K01897; EC 6.2.1.3]
- secA (RGQ13_03080): (GenBank) preprotein translocase subunit SecA [K03070; EC 7.4.2.8]
- secB (RGQ13_00890): preprotein translocase subunit SecB [K03071]
- secE (RGQ13_17500): preprotein translocase subunit SecE [K03073]
- secG (RGQ13_12330): preprotein translocase subunit SecG [K03075]
- secY (RGQ13_17200): preprotein translocase subunit SecY [K03076]
- ffh (RGQ13_14830): (GenBank) signal recognition particle protein [K03106; EC 3.6.5.4]
- ftsY (RGQ13_00330): fused signal recognition particle receptor [K03110]
- yajC (RGQ13_14965): preprotein translocase subunit YajC [K03210]
- yidC (RGQ13_20095): YidC/Oxa1 family membrane protein insertase [K03217]
- hfq (RGQ13_01110): host factor-I protein [K03666]
- zur (RGQ13_16520): Fur family transcriptional regulator, zinc uptake regulator [K09823]
- ribD (RGQ13_14880): (GenBank) bifunctional diaminohydroxyphosphoribosylaminopyrimidine deaminase/5-amino-6-(5-phosphoribosylamino)uracil reductase RibD [K11752; EC 3.5.4.26, 1.1.1.193]
- RGQ13_06030: efflux transporter outer membrane subunit [K18139]

Name of this pathway: Quorum sensing - Thalassotalea psychrophila
KEGG pathway tpsy02024
Class: Cellular Processes > Cellular community - prokaryotes
